One subsystem of EMBL GEMs Mycoplasma salivarium ATCC 23064, a genome-scale metabolic model of Mycoplasma salivarium ATCC 23064: 3 reactions and 1 gene.
The model file names no subsystems; reactions are grouped by the subsystem or pathway that their identifiers have in BiGG, VMH, KEGG or MetaCyc, so a group may be only a fragment of its pathway.

1. Acetate kinase, EC 2.7.2.15
   Acetate + ATP <=> Acetyl phosphate + ADP  (cytosol)
   Genes: WP_024544350.1

2. Phosphotransacetylase, EC 2.3.1.8
   Acetyl-CoA + Phosphate <=> Acetyl phosphate + CoA  (cytosol)

3. Succinyl-CoA:acetate CoA transferase, EC 2.8.3.18
   Acetate + Succinyl-CoA <=> Acetyl-CoA + Succinate  (cytosol)

Subsystem: Pyruvate metabolism